Coenzyme metabolism > molybdenum cofactor biosynthesis
Saccharum spontaneum, MapMan bin assignment (PLAZA 5.0)

Identifier: 7.1
Parent bin: Coenzyme metabolism
Child terms with annotated genes: Coenzyme metabolism > molybdenum cofactor biosynthesis > precursor Z biosynthesis (7); Coenzyme metabolism > molybdenum cofactor biosynthesis > molybdopterin biosynthesis (6); Coenzyme metabolism > molybdenum cofactor biosynthesis > molybdenum ion insertion (3); Coenzyme metabolism > molybdenum cofactor biosynthesis > modification (2)

Coenzyme metabolism > molybdenum cofactor biosynthesis > precursor Z biosynthesis (7):
- Sspon.04G0010190-1A
- Sspon.04G0010190-2B
- Sspon.04G0010190-3C
- Sspon.04G0010190-4D
- Sspon.05G0009890-1A
- Sspon.05G0009890-1P
- Sspon.05G0009890-2B

Coenzyme metabolism > molybdenum cofactor biosynthesis > molybdopterin biosynthesis (6):
- Sspon.04G0009250-1A
- Sspon.04G0009250-2D
- Sspon.05G0005880-1A
- Sspon.05G0005880-4D
- Sspon.08G0013680-2B
- Sspon.08G0013680-3D

Coenzyme metabolism > molybdenum cofactor biosynthesis > molybdenum ion insertion (3):
- Sspon.05G0021880-2D
- Sspon.05G0021900-1B
- Sspon.05G0021880-1B

Coenzyme metabolism > molybdenum cofactor biosynthesis > modification (2):
Sspon.08G0018830-2D, Sspon.01G0050620-1C
